Pathway: Tyrosine metabolism - Cyclobacterium marinum
KEGG pathway cmr00350
Organism: Cyclobacterium marinum (Prokaryotes > Bacteria > Bacteroidota > Cyclobacterium)
Genes are placed on KEGG's reference pathway by orthology. The organism may not use every step.
Class: Metabolism > Amino acid metabolism

[Reactions]
* L-Tyrosine <=> 3-(4-Hydroxyphenyl)pyruvate. L-Tyrosine + 2-Oxoglutarate <=> 3-(4-Hydroxyphenyl)pyruvate + L-Glutamate (R00734, EC 2.6.1.1, 2.6.1.9). Catalysed by aspartate aminotransferase: Cycma_2159; histidinol-phosphate aminotransferase: Cycma_4631.
* 2,4-Dihydroxyhept-2-enedioate => Succinate semialdehyde. Succinate semialdehyde + Pyruvate <=> 2,4-Dihydroxyhept-2-enedioate (R01647, EC 4.1.2.52). Catalysed by 4-hydroxy-2-oxoheptanedioate aldolase: Cycma_0039, Cycma_4129.
* 3,4-Dihydroxyphenylethyleneglycol <=> 3,4-Dihydroxymandelaldehyde. 3,4-Dihydroxyphenylethyleneglycol + NAD+ <=> 3,4-Dihydroxymandelaldehyde + NADH + H+ (R04880, EC 1.1.1.1). Catalysed by S-(hydroxymethyl)glutathione dehydrogenase / alcohol dehydrogenase: Cycma_4111.
